Exchange/demand reaction in Prevotella veroralis F0319
Subsystem of AGORA2 Prevotella veroralis F0319, a genome-scale metabolic model of Prevotella veroralis F0319, version 2.01. It holds 125 reactions and 124 genes.
Reactions are grouped by the subsystem they have in other AGORA2 strains.

1. Demand for ATP, Cytosolic
   ATP + Water => ADP + proton + hydrogenphosphate  (cytoplasm)

2. DNA replication
   => DNA replication  (cytoplasm)
   Genes: (HMPREF0973_RS03940 or HMPREF0973_RS07585) and HMPREF0973_RS05245 and HMPREF0973_RS04670 and (HMPREF0973_RS10505 or WP_004384313.1) and HMPREF0973_RS02405 and unknown genes and (WP_004382670.1 or HMPREF0973_RS03995) and HMPREF0973_RS09165 and (WP_004384681.1 or WP_004382933.1 or HMPREF0973_RS05030) and (WP_004383493.1 or HMPREF0973_RS07285) and HMPREF0973_RS08365 and unknown genes and (HMPREF0973_RS11030 or HMPREF0973_RS02515 or WP_039851247.1 or HMPREF0973_RS02195 or HMPREF0973_RS09655 or HMPREF0973_RS00855 or HMPREF0973_RS12350 or HMPREF0973_RS12165 or WP_004382211.1 or HMPREF0973_RS06100 or WP_004382187.1 or HMPREF0973_RS10545) and unknown gene and HMPREF0973_RS07115 and HMPREF0973_RS08465 and (WP_004383312.1 or HMPREF0973_RS06460) and HMPREF0973_RS03395 and unknown gene and HMPREF0973_RS03495

3. Protein biosynthesis
   => Protein biosynthesis  (cytoplasm)
   Genes: HMPREF0973_RS11485 and (WP_004383991.1 or HMPREF0973_RS09350) and HMPREF0973_RS08975 and HMPREF0973_RS01010 and HMPREF0973_RS07695 and HMPREF0973_RS08965 and HMPREF0973_RS08890 and HMPREF0973_RS08010 and HMPREF0973_RS08900 and HMPREF0973_RS04940 and HMPREF0973_RS08990 and HMPREF0973_RS05490 and HMPREF0973_RS02340 and HMPREF0973_RS03005 and HMPREF0973_RS11360 and HMPREF0973_RS08855 and HMPREF0973_RS06860 and HMPREF0973_RS01370 and HMPREF0973_RS08970 and HMPREF0973_RS08925 and HMPREF0973_RS08895 and HMPREF0973_RS09130 and HMPREF0973_RS04935 and HMPREF0973_RS00560 and unknown gene and HMPREF0973_RS08880 and unknown genes and HMPREF0973_RS06265 and HMPREF0973_RS09040 and HMPREF0973_RS09140 and HMPREF0973_RS04140 and HMPREF0973_RS06260 and HMPREF0973_RS04665 and HMPREF0973_RS09030 and HMPREF0973_RS02730 and HMPREF0973_RS08885 and HMPREF0973_RS11690 and HMPREF0973_RS08015 and HMPREF0973_RS02360 and HMPREF0973_RS08915 and (WP_004384025.1 or HMPREF0973_RS06070) and HMPREF0973_RS01485 and (HMPREF0973_RS06355 or WP_004383285.1) and HMPREF0973_RS08240 and HMPREF0973_RS08995 and unknown gene and HMPREF0973_RS08980 and HMPREF0973_RS11565 and unknown gene and HMPREF0973_RS08835 and HMPREF0973_RS08920 and HMPREF0973_RS01015 and HMPREF0973_RS08950 and HMPREF0973_RS08940 and HMPREF0973_RS08845 and HMPREF0973_RS09035 and HMPREF0973_RS04945 and HMPREF0973_RS08850 and HMPREF0973_RS10345 and HMPREF0973_RS08860 and HMPREF0973_RS06255 and HMPREF0973_RS08930 and HMPREF0973_RS08960 and HMPREF0973_RS05805 and unknown gene and HMPREF0973_RS06855 and HMPREF0973_RS01515 and HMPREF0973_RS08935 and HMPREF0973_RS08910 and HMPREF0973_RS08650 and HMPREF0973_RS04055 and HMPREF0973_RS08955 and HMPREF0973_RS09100 and HMPREF0973_RS11165 and HMPREF0973_RS08905 and HMPREF0973_RS08945

4. RNA transcription
   => RNA transcription  (cytoplasm)
   Genes: (WP_004381684.1 or HMPREF0973_RS04200 or HMPREF0973_RS00315 or HMPREF0973_RS07745 or WP_004382715.1) and (WP_004383085.1 or HMPREF0973_RS05580) and unknown genes and HMPREF0973_RS04765 and (HMPREF0973_RS11355 or WP_004384510.1) and HMPREF0973_RS08840 and HMPREF0973_RS09025 and (HMPREF0973_RS08585 or WP_004383829.1) and unknown gene and HMPREF0973_RS04020 and unknown gene and HMPREF0973_RS09020

Boundary reactions, cytoplasm, both ways: 4,5-dihydroxy-2,3-pentanedione; Produced biomass; Peptidoglycan polymer (n-1 subunits).

Boundary reactions, extracellular, both ways: 1,2-Diacyl-sn-glycerol (dioctadecanoyl, n-C18:0); meso-2,6-Diaminoheptanedioate; 7-Aminoclonazepam; chenodeoxycholate; Tyr-194 of apo-glycogenin protein (primer for glycogen synthesis); Acetate; Adenosine; Adenosylcobalamin; L-alanine; 7-Amino Nitrozepam; L-arginine; Brivudine; (E)-5-(2-Bromovinyl)Uracil; calcium(2+); Cob(I)alamin; Cob(II)alamin; Cadmium; cellobiose; L-cysteinylglycine; Chloramphenicol; Cholate; Chloride; Carbon dioxide; Co2+; Cu2+; Cytidine; Clonazepam; 2-deoxyadenosine; deoxycholic acid; Deoxycytidine; Gemcitabine; 2,2-Difluorodeoxyuridine; glycochenodeoxycholate; Deoxyguanosine; Deoxyinosine; Deoxyuridine; Fe2+; Fe3+; Formate; D-Fructose; Fumarate; D-Galactose; glycocholate; D-glucose; Glycine; glycogen, structure 2 (glycogenin-1,6-{7[1,4-Glc], 4[1,4-Glc]}); glycogen, structure 4 (glycogenin-1,6-{2[1,4-Glc], [1,4-Glc]}); glycogen, structure 5 (glycogenin-2[1,4-Glc]); Guanosine; Reduced glutathione; proton; Water; Hg2+; L-histidine; Hypoxanthine; L-isoleucine; Inosine; Chicory inulin; Isobutyrate, 2-Methylpropanoate; Isocaproate; Isovalerate, 3-Methylbutanoate; potassium; D-lactate; Lactulose; L-leucine; L-lysine; Maltose; mannotriose (beta-1,4); Melibiose; D-Methionine; L-methionine; L-methionine-R-sulfoxide; L-Methionine Sulfoxide; magnesium; Mn2+; Menaquinone 8; Sodium; Nitrosochloramphenicol; Ammonium; NMN; Nitrite; Nitrazepam, Benzalin, Neozepam; O2; Lead; L-phenylalanine; Protoheme; hydrogenphosphate; (R)-Pantothenate; L-proline; Putrescine; Ubiquinone-8; Raffinose; Siroheme; sulfate; Spermidine; Sorivudine; starch, structure 1 (1,6-{7[1,4-Glc], 4[1,4-Glc]}); starch, structure 2 (1,6-{2[1,4-Glc], [1,4-Glc]}); Stachyose; Succinate; Sucrose; Taurine; taurocholate; taurochenodeoxycholate; Taurodeoxycholic acid; Thiamin; L-threonine; Thymidine; L-tryptophan; thiosulfate(2-); L-tyrosine; uracil; Uridine; L-valine; Xanthine; aldehydo-D-xylose; Oat spelt xylan; Zinc.